Organism: Mus musculus (translated from human by orthology)
Evidence: text mining, prediction, high-throughput screens or automatic expansion of pathway diagrams; not curated as such by hand

Text-mined or predicted regulation:
Transcription factors without a cited paper, each regulates transcription of [this gene product]: Cebpa, Ets1, Fos, Gata2, Sox2, Spi1 [PAZAR, DoRothEA confidence D]

Target: Vps39
Identifier: Q8R5L3
Protein name: Vam6/Vps39-like protein